Clusters of the STRING functional association network
Organism: Nicotiana tabacum

Mixed, incl. Serine/threonine-protein phosphatase 2A regulatory subunit B subunit gamma, and Centrosome localization: LOC107762423, LOC107763453, LOC107783686, LOC107786457, LOC107787541, LOC107791375, LOC107792362, LOC107796192, LOC107801975, LOC107809696, LOC107818217, LOC107824986, LOC107825632, LOC107827321
Mixed, incl. Serine/threonine-protein phosphatase 2A regulatory subunit B subunit gamma, and Petal morphogenesis: LOC107762423, LOC107763453, LOC107783686, LOC107787541, LOC107791375, LOC107818217, LOC107827321
Centrosome localization, and Anoctamin: LOC107786457, LOC107792362, LOC107796192, LOC107801975, LOC107809696, LOC107824986, LOC107825632
Lipase, eukaryotic, and Organic solute transporter subunit alpha/Transmembrane protein 184: LOC107760136, LOC107789951, LOC107815845, LOC107825258, LOC107831995, LOC107775179
Mixed, incl. Signaling by Hippo, and Protein kinase, C-terminal: LOC107759038, LOC107760383, LOC107760882, LOC107761701, LOC107761820, LOC107767454, LOC107769015, LOC107773016, LOC107777706, LOC107778064, LOC107787539, LOC107787673, LOC107787717, LOC107788872, LOC107789377, LOC107792400, LOC107792891, LOC107794356, LOC107800104, LOC107800278, LOC107801394, LOC107803616, LOC107805148, LOC107807078, LOC107809163, LOC107809281, LOC107809846, LOC107810446, LOC107811282, LOC107817611, LOC107820950, LOC107822522, LOC107823937, LOC107825285, LOC107831610, LOC107831895
Mixed, incl. Signaling by Hippo, and Protein kinase, C-terminal: LOC107759038, LOC107760383, LOC107760882, LOC107761701, LOC107761820, LOC107769015, LOC107773016, LOC107777706, LOC107778064, LOC107787673, LOC107787717, LOC107788872, LOC107789377, LOC107792400, LOC107794356, LOC107800104, LOC107800278, LOC107801394, LOC107803616, LOC107807078, LOC107809163, LOC107809281, LOC107809846, LOC107810446, LOC107811282, LOC107817611, LOC107820950, LOC107822522, LOC107825285, LOC107831610, LOC107831895
Mixed, incl. Signaling by Hippo, and Histone acetyltransferases subunit 3: LOC107759038, LOC107760383, LOC107760882, LOC107761701, LOC107761820, LOC107777706, LOC107778064, LOC107787673, LOC107787717, LOC107788872, LOC107789377, LOC107794356, LOC107800104, LOC107800278, LOC107803616, LOC107807078, LOC107809163, LOC107809281, LOC107810446, LOC107811282, LOC107817611, LOC107820950, LOC107822522, LOC107825285, LOC107831610, LOC107831895
Mixed, incl. Signaling by Hippo, and Histone acetyltransferases subunit 3: LOC107760383, LOC107760882, LOC107761701, LOC107761820, LOC107777706, LOC107778064, LOC107787673, LOC107787717, LOC107788872, LOC107789377, LOC107800104, LOC107800278, LOC107803616, LOC107807078, LOC107809281, LOC107811282, LOC107817611, LOC107822522, LOC107825285, LOC107831610, LOC107831895
Mixed, incl. Signaling by Hippo, and Histone acetyltransferases subunit 3: LOC107760882, LOC107761820, LOC107777706, LOC107778064, LOC107787673, LOC107800104, LOC107807078, LOC107817611, LOC107825285, LOC107831610, LOC107831895
Mo25-like, and Cell morphogenesis N-terminal: LOC107777706, LOC107778064, LOC107817611, LOC107831610, LOC107831895
Mixed, incl. Ribosomal_S15, and Ribosomal protein S16: LOC107780524, LOC107803040, LOC107817791, LOC107821861, LOC107829680
Histone acetyltransferases subunit 3, and S1/P1 Nuclease: LOC107760383, LOC107761701, LOC107787717, LOC107803616, LOC107809281, LOC107811282
Mixed, incl. Regulation of mitotic cytokinesis, and TBC/RABGAPs: LOC107759570, LOC107761523, LOC107762249, LOC107762424, LOC107763498, LOC107767759, LOC107768870, LOC107770294, LOC107771693, LOC107778180, LOC107778454, LOC107779210, LOC107779798, LOC107780032, LOC107781121, LOC107783601, LOC107784350, LOC107786292, LOC107791687, LOC107793237, LOC107793959, LOC107795546, LOC107795939, LOC107803342, LOC107804395, LOC107811540, LOC107816347, LOC107817234, LOC107817531, LOC107827934
Regulation of mitotic cytokinesis, and TBC/RABGAPs: LOC107759570, LOC107761523, LOC107762249, LOC107762424, LOC107763498, LOC107767759, LOC107768870, LOC107771693, LOC107778180, LOC107778454, LOC107779798, LOC107780032, LOC107781121, LOC107783601, LOC107784350, LOC107786292, LOC107791687, LOC107793237, LOC107793959, LOC107803342, LOC107804395, LOC107811540, LOC107816347, LOC107817234, LOC107827934
Regulation of mitotic cytokinesis, and TBC/RABGAPs: LOC107762249, LOC107762424, LOC107763498, LOC107767759, LOC107768870, LOC107771693, LOC107778180, LOC107778454, LOC107781121, LOC107783601, LOC107786292, LOC107793237, LOC107793959, LOC107803342, LOC107804395, LOC107811540, LOC107816347, LOC107817234, LOC107827934
Regulation of mitotic cytokinesis, and TBC/RABGAPs: LOC107762249, LOC107762424, LOC107763498, LOC107767759, LOC107771693, LOC107778454, LOC107781121, LOC107786292, LOC107793237, LOC107803342, LOC107811540, LOC107816347, LOC107827934
Regulation of mitotic cytokinesis, and TBC/RABGAPs: LOC107771693, LOC107778454, LOC107781121, LOC107786292, LOC107803342, LOC107811540, LOC107827934
Coilin, and S1/P1 nuclease: LOC107777902, LOC107780607, LOC107783187, LOC107785250, LOC107793536, LOC107800039, LOC107800776, LOC107805149, LOC107809868, LOC107811281, LOC107820583, LOC107832241, CEN2
Coilin, and S1/P1 nuclease: LOC107783187, LOC107793536, LOC107800776, LOC107809868, LOC107811281, LOC107820583, LOC107832241, CEN2
S1/P1 Nuclease, and Caspase-like domain superfamily: LOC107777902, LOC107780607, LOC107785250, LOC107800039, LOC107805149
Mixed, incl. Peptidyl-threonine modification, and Peptidyl-prolyl cis-trans isomerase, PpiC-type, conserved site: LOC107759056, LOC107760621, LOC107766359, LOC107766648, LOC107767094, LOC107769297, LOC107769722, LOC107775419, LOC107777685, LOC107780763, LOC107782152, LOC107786744, LOC107786964, LOC107790166, LOC107792029, LOC107798870, LOC107799464, LOC107802349, LOC107803204, LOC107803643, LOC107804693, LOC107804811, LOC107815216, LOC107816572, LOC107817709, LOC107818690, LOC107822297, LOC107822890, LOC107800718
Mixed, incl. Peptidyl-prolyl cis-trans isomerase, PpiC-type, conserved site, and WD repeat-containing protein DCAF7-like: LOC107759056, LOC107760621, LOC107766359, LOC107767094, LOC107769297, LOC107769722, LOC107775419, LOC107777685, LOC107782152, LOC107786964, LOC107790166, LOC107792029, LOC107802349, LOC107803204, LOC107803643, LOC107804693, LOC107815216, LOC107816572, LOC107817709, LOC107822297, LOC107822890, LOC107800718
Mixed, incl. WD repeat-containing protein DCAF7-like, and Transcription factor bHLH11/121: LOC107760621, LOC107769722, LOC107777685, LOC107786964, LOC107792029, LOC107803204, LOC107803643, LOC107804693, LOC107816572, LOC107822297, LOC107822890, LOC107800718
Mixed, incl. WD repeat-containing protein DCAF7-like, and Transcription factor bHLH11/121: LOC107760621, LOC107777685, LOC107786964, LOC107792029, LOC107803204, LOC107804693, LOC107800718
Peptidyl-prolyl cis-trans isomerase, PpiC-type, conserved site, and CBF1-interacting co-repressor CIR, N-terminal domain: LOC107759056, LOC107766359, LOC107767094, LOC107769297, LOC107775419, LOC107782152, LOC107790166, LOC107802349, LOC107815216, LOC107817709
Peptidyl-prolyl cis-trans isomerase, PpiC-type, conserved site, and Peptidyl-threonine modification: LOC107759056, LOC107769297, LOC107775419, LOC107790166, LOC107817709
poly(A) binding, and Peptidyl-threonine modification: LOC107766648, LOC107780763, LOC107786744, LOC107799464, LOC107804811, LOC107818690
Mixed, incl. L28p-like, and Ribosomal protein S16: LOC107759172, LOC107790196, LOC107790845, LOC107794729, LOC107797264, LOC107799884, LOC107801585, LOC107802091, LOC107805444, LOC107807860, LOC107818795, LOC107819732, LOC107822762, LOC107831371, LOC107831583
SNARE interactions in vesicular transport: LOC107759447, LOC107769819, LOC107772469, LOC107778211, LOC107778968, LOC107780932, LOC107781242, LOC107781735, LOC107784388, LOC107785920, LOC107792587, LOC107797504, LOC107799411, LOC107800523, LOC107801386, LOC107802953, LOC107805119, LOC107806011, LOC107806804, LOC107807124, LOC107807927, LOC107808397, LOC107808971, LOC107809396, LOC107809923, LOC107811242, LOC107811326, LOC107814325, LOC107815169, LOC107822999, LOC107824262, LOC107824297, LOC107824563, LOC107828180, LOC107829581
SNARE interactions in vesicular transport, and Transcytosis: LOC107759447, LOC107769819, LOC107772469, LOC107778211, LOC107778968, LOC107780932, LOC107781242, LOC107781735, LOC107784388, LOC107785920, LOC107797504, LOC107800523, LOC107801386, LOC107802953, LOC107805119, LOC107806011, LOC107806804, LOC107807124, LOC107807927, LOC107808971, LOC107809396, LOC107811326, LOC107814325, LOC107815169, LOC107822999, LOC107824297, LOC107824563, LOC107828180, LOC107829581
Mixed, incl. Golgi SNAP receptor complex, subunit 1, and BET1, SNARE domain: LOC107759447, LOC107772469, LOC107778211, LOC107778968, LOC107781242, LOC107781735, LOC107784388, LOC107785920, LOC107797504, LOC107802953, LOC107805119, LOC107806011, LOC107807124, LOC107808971, LOC107809396, LOC107811326, LOC107814325, LOC107815169, LOC107822999, LOC107824297, LOC107828180, LOC107829581
Mixed, incl. YKT6, SNARE motif, and BET1, SNARE domain: LOC107778211, LOC107778968, LOC107781735, LOC107784388, LOC107785920, LOC107797504, LOC107802953, LOC107806011, LOC107809396, LOC107811326, LOC107814325, LOC107815169, LOC107828180, LOC107829581
Mixed, incl. YKT6, SNARE motif, and Syntaxin-5 N-terminal, Sly1p-binding domain: LOC107781735, LOC107784388, LOC107797504, LOC107809396, LOC107814325
Mixed, incl. L28p-like, and Ribosomal protein S16: LOC107759172, LOC107790196, LOC107790845, LOC107797264, LOC107799884, LOC107802091, LOC107807860, LOC107818795, LOC107822762, LOC107831371
Mixed, incl. YKT6, SNARE motif, and BET1, SNARE domain: LOC107778211, LOC107778968, LOC107785920, LOC107802953, LOC107815169
Mixed, incl. Ribosomal protein L31, and Ribosomal protein L36: LOC107797264, LOC107799884, LOC107802091, LOC107807860, LOC107818795
Mixed, incl. Golgi SNAP receptor complex, subunit 1, and Transcytosis: LOC107759447, LOC107772469, LOC107805119, LOC107807124, LOC107808971, LOC107822999, LOC107824297
Snare region anchored in the vesicle membrane C-terminus, and Transcytosis: LOC107769819, LOC107780932, LOC107801386, LOC107806804, LOC107824563
Soluble NSF attachment protein activity, and Syntaxin/epimorphin, conserved site: LOC107760280, LOC107763439, LOC107764409, LOC107768812, LOC107770086, LOC107771740, LOC107774800, LOC107779618, LOC107780444, LOC107783124, LOC107786045, LOC107788406, LOC107795501, LOC107796931, LOC107797911, LOC107799746, LOC107800454, LOC107800731, LOC107806719, LOC107807999, LOC107809174, LOC107818292, LOC107818556, LOC107818974, LOC107819861, LOC107831362, NtSYP41
Mixed, incl. Soluble NSF attachment protein activity, and SNARE domain: LOC107760280, LOC107763439, LOC107764409, LOC107768812, LOC107771740, LOC107774800, LOC107780444, LOC107786045, LOC107788406, LOC107795501, LOC107797911, LOC107799746, LOC107800454, LOC107800731, LOC107806719, LOC107807999, LOC107809174, LOC107818292, LOC107818974, LOC107819861, LOC107831362, NtSYP41
